Organism: Aythya fuligula. Proteins placed by automatic annotation (unreviewed entries).

Sub-pathway: protein N(6)-(lipoyl)lysine from lipoate
Step 2 of 2: lipoyl amidotransferase (EC 2.3.1.200). Genes: LIPT1 (A0A6J3DNT7)
  N(6)-[(R)-lipoyl]-L-lysyl-[glycine-cleavage complex H protein] + L-lysyl-[lipoyl-carrier protein] = L-lysyl-[glycine-cleavage complex H protein] + N(6)-[(R)-lipoyl]-L-lysyl-[lipoyl-carrier protein] [RHEA:16413]
  (R)-lipoyl-5'-AMP + L-lysyl-[lipoyl-carrier protein] = N(6)-[(R)-lipoyl]-L-lysyl-[lipoyl-carrier protein] + AMP + 2 H(+) [RHEA:20473]

Pathway: protein lipoylation via exogenous pathway (protein modification) in Aythya fuligula.
